Serine biosynthesis in Aurantimicrobium minutum KNC

Genome GCF_002355535.1 (Actinomycetota); 4 of 4 orthologous groups present.

- SerA, Phosphoglycerate dehydrogenase (COG0111; EC 1.1.1.95): AUMI_RS01590 (WP_096380567.1, 530 aa), AUMI_RS02240 (WP_096380839.1, 347 aa)
  (2R)-3-phosphoglycerate + NAD(+) = 3-phosphooxypyruvate + NADH + H(+)
- SerC, Phosphoserine aminotransferase (COG1932; EC 2.6.1.52): AUMI_RS05310 (WP_096382147.1, 370 aa)
  (1) O-phospho-L-serine + 2-oxoglutarate = 3-phosphooxypyruvate + L-glutamate. (2) 4-(phosphooxy)-L-threonine + 2-oxoglutarate = (R)-3-hydroxy-2-oxo-4-phosphooxybutanoate + L-glutamate
- SerB, Phosphoserine phosphatase (COG0560; EC 3.1.3.3): AUMI_RS03160 (WP_096381228.1, 222 aa)
  (1) O-phospho-L-serine + H2O = L-serine + phosphate. (2) O-phospho-D-serine + H2O = D-serine + phosphate
- GlyA, Glycine/serine hydroxymethyltransferase (COG0112; EC 2.1.2.1): AUMI_RS05720 (WP_096382336.1, 426 aa)
  (6R)-5,10-methylene-5,6,7,8-tetrahydrofolate + glycine + H2O = (6S)-5,6,7,8-tetrahydrofolate + L-serine
